model_VN_M9_vio-fad (27410/group-assignment-2021-group_1_vibrio_natriegens_2021): Oxidative Phosphorylation
Organism: Vibrio natriegens NBRC 15636 = ATCC 14048 = DSM 759
40 reactions and 65 genes.
The model file names no subsystems; reactions are grouped by the subsystem or pathway that their identifiers have in BiGG, VMH, KEGG or MetaCyc, so a group may be only a fragment of its pathway.

1. ATP synthase (four protons for one ATP) (periplasm) (ATPS4rpp), EC 3.6.3.14
   ADP [cytosol] + Phosphate [cytosol] + 4 H+ [periplasm] -> ATP [cytosol] + 3 H+ [cytosol] + H2O [cytosol]
   Genes: WP_020335243.1 or (WP_002540812.1 and WP_014233412.1 and WP_014233414.1) or (WP_014233411.1 and WP_014233412.1 and WP_014233413.1 and WP_014233414.1 and WP_014233417.1 and WP_020333565.1) or (WP_014233411.1 and WP_014233412.1 and WP_014233413.1 and WP_014233414.1 and WP_014233416.1 and WP_014233417.1 and WP_020333565.1) or (WP_014233411.1 and WP_014233412.1 and WP_014233413.1 and WP_014233414.1 and WP_014233416.1 and WP_014233417.1 and WP_014233418.1 and WP_020333565.1)

2. Cytochrome c oxidase, synechocystis (2 protons) (CYO1bpp_syn)
   4 H+ [cytosol] + 0.5 O2 [periplasm] + 2 Ferrocytochrome c6 [periplasm] -> 2 H+ [periplasm] + H2O [periplasm] + 2 Ferricytochrome c6 [periplasm]

3. Cytochrome oxidase bd (ubiquinol-8: 2 protons) (CYTBD)
   2 H+ [cytosol] + 0.5 O2 [cytosol] + Ubiquinol-8 [cytosol] -> H2O [cytosol] + Ubiquinone-8 [cytosol] + 2 H+ [extracellular space]
   Genes: WP_014231356.1 and WP_020332892.1

4. Cytochrome oxidase bd (ubiquinol-8: 2 protons) (periplasm) (CYTBDpp)
   2 H+ [cytosol] + 0.5 O2 [cytosol] + Ubiquinol-8 [cytosol] -> H2O [cytosol] + Ubiquinone-8 [cytosol] + 2 H+ [periplasm]
   Genes: WP_020332892.1 or (WP_014231356.1 and WP_020332892.1)

5. Cytochrome oxidase bo3 (ubiquinol-8: 2.5 protons) (CYTBO3)
   2.5 H+ [cytosol] + 0.5 O2 [cytosol] + Ubiquinol-8 [cytosol] -> H2O [cytosol] + Ubiquinone-8 [cytosol] + 2.5 H+ [extracellular space]
   Genes: WP_014234374.1 and WP_014234375.1 and WP_014234376.1 and WP_024372973.1

6. Cytochrome oxidase bo3 (ubiquinol-8: 4 protons) (periplasm) (CYTBO3_4pp)
   4 H+ [cytosol] + 0.5 O2 [cytosol] + Ubiquinol-8 [cytosol] -> H2O [cytosol] + Ubiquinone-8 [cytosol] + 4 H+ [periplasm]
   Genes: WP_014234374.1 or (WP_014234375.1 and WP_024372973.1) or (WP_014234374.1 and WP_014234376.1 and WP_024372973.1) or (WP_014234375.1 and WP_014234376.1 and WP_024372973.1) or (WP_014234374.1 and WP_014234375.1 and WP_014234376.1 and WP_024372973.1)

7. Formate dehydrogenase (quinone-8) (periplasm) (FDH4pp_1), EC 1.2.2.1
   2 H+ [cytosol] + Ubiquinone-8 [cytosol] + Formate [periplasm] -> CO2 [cytosol] + Ubiquinol-8 [cytosol] + H+ [periplasm]
   Genes: WP_014231816.1

8. Glycerol-3-phosphate dehydrogenase (ubiquinone-8) (G3PD5)
   Glycerol 3-phosphate + Ubiquinone-8 -> Dihydroxyacetone phosphate + Ubiquinol-8  (cytosol)
   Genes: WP_020334320.1

9. Glucose dehydrogenase (ubiquinone-8 as acceptor) (periplasm) (GLCDpp)
   Ubiquinone-8 [cytosol] + D-Glucose [periplasm] + H2O [periplasm] -> Ubiquinol-8 [cytosol] + D-Gluconate [periplasm] + H+ [periplasm]
   Genes: WP_020335282.1

10. D-lactate dehydrogenase (LDH_D2)
   D-Lactate + Ubiquinone-8 -> Pyruvate + Ubiquinol-8  (cytosol)
   Genes: WP_020334824.1

11. L-Lactate dehydrogenase (ubiquinone) (L_LACD2), EC 1.1.2.3
   L-Lactate + Ubiquinone-8 -> Pyruvate + Ubiquinol-8  (cytosol)
   Genes: WP_014234939.1

12. NADH dehydrogenase (ubiquinone-8 ) (NADH5)
   H+ + NADH + Ubiquinone-8 -> NAD+ + Ubiquinol-8  (cytosol)
   Genes: WP_014231278.1 or WP_031779262.1

13. NADPH Quinone Reductase (Ubiquinone-8) (NADPHQR2)
   H+ + NADPH + Ubiquinone-8 -> NADP+ + Ubiquinol-8  (cytosol)
   Genes: WP_020333957.1 or WP_152490538.1

14. NAD transhydrogenase (NADTRHD), EC 1.6.1.3
   NAD+ + NADPH -> NADH + NADP+  (cytosol)
   Genes: WP_014233300.1 or (WP_014234219.1 and WP_020334871.1)

15. Nitrite Reductase (NADH) (NTRIR2x), EC 1.7.1.4
   5 H+ + 3 NADH + Nitrite -> 2 H2O + 3 NAD+ + Ammonium  (cytosol)
   Genes: WP_020333805.1 or WP_020334835.1 or WP_076633424.1 or (WP_014233998.1 and WP_014234175.1) or (WP_014234175.1 and WP_020334835.1)

16. Succinate dehyrdogenase (SUCD4)
   FADH2 + Ubiquinone-8 -> FAD + Ubiquinol-8  (cytosol)
   Genes: WP_014231146.1 and WP_014231147.1 and WP_014231148.1 and WP_014231149.1

17. Tetrathionate Dehydrogenase ubiquinone 8  periplasm (TETDHpp3)
   Ubiquinol-8 [cytosol] + Tetrathionate [periplasm] -> Ubiquinone-8 [cytosol] + 2 H+ [periplasm] + 2 Thiosulfate [periplasm]

18. NAD(P) transhydrogenase (THD2), EC 1.6.1.1
   NADH [cytosol] + NADP+ [cytosol] + 2 H+ [extracellular space] -> 2 H+ [cytosol] + NAD+ [cytosol] + NADPH [cytosol]
   Genes: WP_014234219.1 and WP_020334871.1

19. NAD(P) transhydrogenase (periplasm) (THD2pp), EC 1.6.1.1
   NADH [cytosol] + NADP+ [cytosol] + 2 H+ [periplasm] -> 2 H+ [cytosol] + NAD+ [cytosol] + NADPH [cytosol]
   Genes: WP_014234219.1 and WP_020334871.1

20. Thioredoxin reductase (NADPH) (TRDR), EC 1.8.1.9
   H+ + NADPH + Oxidized thioredoxin -> NADP+ + Reduced thioredoxin  (cytosol)
   Genes: WP_020333015.1 or WP_020334841.1 or WP_020335019.1 or WP_020336073.1 or WP_020336074.1 or WP_020336075.1 or (WP_014233348.1 and WP_020333015.1) or (WP_020333015.1 and WP_020334841.1)

21. CYO1b
   0.5 O2 + 2 Ferrocytochrome c C42H53FeN8O6S2 -> H2O + 2 Ferricytochrome c  (cytosol)
   Genes: (WP_020333285.1 and WP_020333286.1 and WP_020333287.1) or (WP_014231840.1 and WP_020333285.1 and WP_020333286.1 and WP_020333287.1) or (WP_014234644.1 and WP_020335300.1 and WP_020335301.1 and WP_020335302.1)

22. CYO1 KT (CYO1_KT)
   2 H+ [cytosol] + Ubiquinol-8 [cytosol] + 2 Ferricytochrome c [cytosol] -> Ubiquinone-8 [cytosol] + 2 H+ [periplasm] + 2 Ferrocytochrome c C42H53FeN8O6S2 [cytosol]
   Genes: WP_014230783.1 and WP_014230784.1 and WP_014230785.1

23. Cytochrome oxidase bd (menaquinol-8: 2 protons) (periplasm) (CYTBD2pp)
   2 H+ [cytosol] + Menaquinol 8 [cytosol] + 0.5 O2 [cytosol] -> H2O [cytosol] + Menaquinone 8 [cytosol] + 2 H+ [periplasm]
   Genes: WP_020336271.1 or (WP_014231356.1 and WP_020332892.1)

24. Formate Dehydrogenase (menaquinone-8) (periplasm) (FDH5pp_1), EC 1.2.2.1
   2 H+ [cytosol] + Menaquinone 8 [cytosol] + Formate [periplasm] -> CO2 [cytosol] + Menaquinol 8 [cytosol] + H+ [periplasm]
   Genes: WP_014231816.1

25. Dimethyl sulfoxide reductase (Menaquinol 8) (DMSOR1e)
   Menaquinol 8 [cytosol] + Dimethyl sulfoxide [extracellular space] -> Menaquinone 8 [cytosol] + Dimethyl sulfide [extracellular space] + H2O [extracellular space]
   Genes: WP_020335107.1 and WP_024372614.1

26. L-Lactate dehydrogenase (menaquinone) (L_LACD3), EC 1.1.2.3
   L-Lactate + Menaquinone 8 -> Menaquinol 8 + Pyruvate  (cytosol)
   Genes: WP_014234939.1

27. Dimethyl sulfoxide reductase (Menaquinol 8) (periplasm) (DMSOR1pp)
   Menaquinol 8 [cytosol] + Dimethyl sulfoxide [periplasm] -> Menaquinone 8 [cytosol] + Dimethyl sulfide [periplasm] + H2O [periplasm]
   Genes: WP_020335107.1 or WP_024372614.1 or (WP_020335107.1 and WP_024372614.1)

28. NADH dehydrogenase (menaquinone-8 & 0 protons) (NADH10)
   H+ + Menaquinone 8 + NADH -> Menaquinol 8 + NAD+  (cytosol)
   Genes: WP_014231278.1 or WP_014232727.1 or WP_031779262.1

29. Trimethylamine N-oxide reductase (menaquinol 8) (TMAOR1e)
   Menaquinol 8 [cytosol] + H+ [extracellular space] + Trimethylamine N-oxide [extracellular space] -> Menaquinone 8 [cytosol] + H2O [extracellular space] + Trimethylamine [extracellular space]
   Genes: (WP_020332960.1 and WP_020332961.1) or (WP_020335107.1 and WP_024372614.1)

30. NADH dehydrogenase (menaquinone-8 & 2 protons) (NADH7), EC 1.6.5.3
   3 H+ [cytosol] + Menaquinone 8 [cytosol] + NADH [cytosol] -> Menaquinol 8 [cytosol] + NAD+ [cytosol] + 2 H+ [extracellular space]
   Genes: WP_031779262.1

31. Trimethylamine N-oxide reductase (menaquinol 8) (periplasm) (TMAOR1pp)
   Menaquinol 8 [cytosol] + H+ [periplasm] + Trimethylamine N-oxide [periplasm] -> Menaquinone 8 [cytosol] + H2O [periplasm] + Trimethylamine [periplasm]
   Genes: WP_020335107.1 or WP_024372614.1 or (WP_020332960.1 and WP_020332961.1) or (WP_020335107.1 and WP_024372614.1)

32. NADPH Quinone Reductase (Menaquinone-8) (NADPHQR3)
   H+ + Menaquinone 8 + NADPH -> Menaquinol 8 + NADP+  (cytosol)
   Genes: WP_014232727.1

33. Dimethyl sulfoxide reductase (Demethylmenaquinol 8) (DMSOR2e)
   2-Demethylmenaquinol 8 [cytosol] + Dimethyl sulfoxide [extracellular space] -> 2-Demethylmenaquinone 8 [cytosol] + Dimethyl sulfide [extracellular space] + H2O [extracellular space]
   Genes: WP_020335107.1 and WP_024372614.1

34. NADH dehydrogenase (demethylmenaquinone-8 & 2.8 protons) (NADH8), EC 1.6.5.3
   2-Demethylmenaquinone 8 [cytosol] + 3.8 H+ [cytosol] + NADH [cytosol] -> 2-Demethylmenaquinol 8 [cytosol] + NAD+ [cytosol] + 2.8 H+ [extracellular space]
   Genes: WP_031779262.1

35. Dimethyl sulfoxide reductase (Demethylmenaquinol 8) (periplasm) (DMSOR2pp)
   2-Demethylmenaquinol 8 [cytosol] + Dimethyl sulfoxide [periplasm] -> 2-Demethylmenaquinone 8 [cytosol] + Dimethyl sulfide [periplasm] + H2O [periplasm]
   Genes: WP_020335107.1 or WP_024372614.1 or (WP_020335107.1 and WP_024372614.1)

36. NADH dehydrogenase (demethylmenaquinone-8 & 0 protons) (NADH9)
   2-Demethylmenaquinone 8 + H+ + NADH -> 2-Demethylmenaquinol 8 + NAD+  (cytosol)
   Genes: WP_014231278.1 or WP_031779262.1

37. Trimethylamine N-oxide reductase (demethylmenaquinol 8) (TMAOR2e)
   2-Demethylmenaquinol 8 [cytosol] + H+ [extracellular space] + Trimethylamine N-oxide [extracellular space] -> 2-Demethylmenaquinone 8 [cytosol] + H2O [extracellular space] + Trimethylamine [extracellular space]
   Genes: (WP_020332960.1 and WP_020332961.1) or (WP_020335107.1 and WP_024372614.1)

38. Trimethylamine N-oxide reductase (demethylmenaquinol 8) (periplasm) (TMAOR2pp)
   2-Demethylmenaquinol 8 [cytosol] + H+ [periplasm] + Trimethylamine N-oxide [periplasm] -> 2-Demethylmenaquinone 8 [cytosol] + H2O [periplasm] + Trimethylamine [periplasm]
   Genes: WP_020335107.1 or WP_024372614.1 or (WP_020332960.1 and WP_020332961.1) or (WP_020335107.1 and WP_024372614.1)

39. Fumarate reductase (FRD7)
   Fumarate + Ubiquinol-8 -> Ubiquinone-8 + Succinate  (cytosol)
   Genes: WP_014233228.1 and WP_014233229.1 and WP_020336198.1 and WP_020336199.1

40. Succinate dehydrogenase (irreversible) (SUCDi)
   Ubiquinone-8 + Succinate -> Fumarate + Ubiquinol-8  (cytosol)
   Genes: (WP_014231146.1 and WP_014231148.1 and WP_014231149.1) or (WP_014231147.1 and WP_014231148.1 and WP_014231149.1) or (WP_014231146.1 and WP_014231147.1 and WP_014231148.1 and WP_014231149.1)

Genes: WP_020335243.1, WP_002540812.1, WP_014233412.1, WP_014233414.1, WP_014233411.1, WP_014233413.1, WP_014233417.1, WP_020333565.1, WP_014233416.1, WP_014233418.1, WP_020333285.1, WP_020333286.1, WP_020333287.1, WP_014231840.1, WP_014234644.1, WP_020335300.1, WP_020335301.1, WP_020335302.1, WP_014230783.1, WP_014230784.1, WP_014230785.1, WP_014231356.1, WP_020332892.1, WP_020336271.1, WP_014234374.1, WP_014234375.1, WP_014234376.1, WP_024372973.1, WP_020335107.1, WP_024372614.1, WP_014231816.1, WP_014233228.1, WP_014233229.1, WP_020336198.1, WP_020336199.1, WP_020334320.1, WP_020335282.1, WP_020334824.1, WP_014234939.1, WP_014231278.1, WP_014232727.1, WP_031779262.1, WP_020333957.1, WP_152490538.1, WP_014233300.1, WP_014234219.1, WP_020334871.1, WP_020333805.1, WP_020334835.1, WP_076633424.1, WP_014233998.1, WP_014234175.1, WP_014231146.1, WP_014231147.1, WP_014231148.1, WP_014231149.1, WP_020332960.1, WP_020332961.1, WP_020333015.1, WP_020334841.1, WP_020335019.1, WP_020336073.1, WP_020336074.1, WP_020336075.1, WP_014233348.1